L-lysine degradation via saccharopine pathway in Virgibacillus salinus

Class: Amino-acid degradation. Proteins placed by automatic annotation (unreviewed entries).

Sub-pathway: glutaryl-CoA from L-lysine
Step 6 of 6: dihydrolipoyllysine-residue succinyltransferase (EC 2.3.1.61). Genes: SAMN05216231_2757 (A0A1H1E792)
  N(6)-[(R)-dihydrolipoyl]-L-lysyl-[protein] + succinyl-CoA = N(6)-[(R)-S(8)-succinyldihydrolipoyl]-L-lysyl-[protein] + CoA [RHEA:15213]
